MapMan bin: Cellular respiration > oxidative phosphorylation > ATP synthase complex > membrane MF0 subcomplex > subunit ATP6
Species: Helianthus annuus
Database: MapMan bin assignment (PLAZA 5.0)
Identifier: 2.4.6.1.7
Parent bin: Cellular respiration > oxidative phosphorylation > ATP synthase complex > membrane MF0 subcomplex

Genes assigned to this bin (4):
- HanXRQChr02g0044521
- HanXRQChr05g0143771
- HanXRQChr05g0129691
- HanXRQChr05g0132661
